Translation factors in Dehalobacterium formicoaceticum DMC

Genome GCF_002224645.1 (Clostridia); 11 of 21 orthologous groups present.

- TufA, Translation elongation factor EF-Tu, a GTPase (COG0050): CEQ75_RS05635 (WP_089609453.1, 401 aa)
- Pth, Peptidyl-tRNA hydrolase (COG0193; EC 3.1.1.29): CEQ75_RS05105 (WP_089609376.1, 189 aa)
  an N-acyl-L-alpha-aminoacyl-tRNA + H2O = an N-acyl-L-amino acid + a tRNA + H(+)
- PrfA, Protein chain release factor RF1 (COG0216): CEQ75_RS04580 (WP_089609278.1, 356 aa)
- Efp, Translation elongation factor P (EF-P)/translation initiation factor 5A (eIF-5A) (COG0231): CEQ75_RS13260 (WP_089611367.1, 185 aa)
- Tsf, Translation elongation factor EF-Ts (COG0264): CEQ75_RS09815 (WP_089610229.1, 215 aa)
- InfC, Translation initiation factor IF-3 (COG0290): CEQ75_RS13745 (WP_089611523.1, 171 aa)
- InfA, Translation initiation factor IF-1 (COG0361): CEQ75_RS05835 (WP_089609492.1, 72 aa)
- FusA, Translation elongation factor EF-G, a GTPase (COG0480): CEQ75_RS05700 (WP_089609466.1, 691 aa), CEQ75_RS14530 (WP_089611812.1, 677 aa)
- InfB, Translation initiation factor IF-2, a GTPase (COG0532): CEQ75_RS12890 (WP_089611234.1, 838 aa)
- PrfB, Protein chain release factor PrfB (COG1186): CEQ75_RS04885 (WP_157677334.1, 367 aa)
- SelB, Selenocysteine-specific translation elongation factor SelB (COG3276): CEQ75_RS03605 (WP_089609113.1, 639 aa)
Not found in this genome: SUI1 (COG0023), SUI2 (COG1093), GCD2 (COG1184), eRF1 (COG1503), GCD7 (COG1601), TIF6 (COG1976), EFB1 (COG2092), PrfC (COG4108), TEF1 (COG5256), GCD11 (COG5257)
